Galactose metabolism - Melitaea cinxia (Glanville fritillary)
KEGG pathway mcix00052
Organism: Melitaea cinxia (Glanville fritillary) (Eukaryotes > Animals > Insects > Lepidoptera)
Derived from the reference map by orthology, which does not show that the pathway is active here.
Class: Metabolism > Carbohydrate metabolism

[Galactose degradation, Leloir pathway, galactose => alpha-D-glucose-1P (module M00632, complete in this genome)]
Step 1: D-Galactose <=> alpha-D-Galactose (R10619, EC 5.1.3.3). Catalysed by aldose 1-epimerase: 123662661, 123668744.
Step 2: alpha-D-Galactose => alpha-D-Galactose 1-phosphate. ATP + alpha-D-Galactose <=> ADP + alpha-D-Galactose 1-phosphate (R01092, EC 2.7.1.6). Catalysed by galactokinase: 123656983.
Step 3: alpha-D-Galactose 1-phosphate + UDP-glucose <=> UDP-alpha-D-galactose + D-Glucose 1-phosphate. UDP-glucose + alpha-D-Galactose 1-phosphate <=> D-Glucose 1-phosphate + UDP-alpha-D-galactose (R00955, EC 2.7.7.12). Catalysed by UDPglucose--hexose-1-phosphate uridylyltransferase: Galt (123665965).
Step 4: UDP-alpha-D-galactose <=> UDP-glucose. UDP-glucose <=> UDP-alpha-D-galactose (R00291, EC 5.1.3.2). Catalysed by UDP-glucose 4-epimerase: 123661587, Gale (123665512).

[Further reactions]
* D-Galactose <=> Galactitol. D-Galactose + NADH + H+ <=> Galactitol + NAD+ (R01093, EC 1.1.1.21). Catalysed by aldehyde reductase: 123666717, 123666749, 123667027, 123667289.
* D-Tagatose 6-phosphate <=> D-Tagatose 1,6-bisphosphate. D-Tagatose 6-phosphate + ATP <=> D-Tagatose 1,6-bisphosphate + ADP (R03236, EC 2.7.1.11). Catalysed by 6-phosphofructokinase 1: Pfk (123656724).
* D-Tagatose 6-phosphate <=> D-Tagatose 1,6-bisphosphate. CTP + D-Tagatose 6-phosphate <=> CDP + D-Tagatose 1,6-bisphosphate (R03237, EC 2.7.1.11). Catalysed by 6-phosphofructokinase 1: Pfk.
* D-Tagatose 6-phosphate <=> D-Tagatose 1,6-bisphosphate. UTP + D-Tagatose 6-phosphate <=> UDP + D-Tagatose 1,6-bisphosphate (R03238, EC 2.7.1.11). Catalysed by 6-phosphofructokinase 1: Pfk.
* D-Tagatose 6-phosphate <=> D-Tagatose 1,6-bisphosphate. ITP + D-Tagatose 6-phosphate <=> IDP + D-Tagatose 1,6-bisphosphate (R03239, EC 2.7.1.11). Catalysed by 6-phosphofructokinase 1: Pfk.
* D-Galactose <=> Galactitol. D-Galactose + NADPH + H+ <=> Galactitol + NADP+ (R01095, EC 1.1.1.21). Catalysed by aldehyde reductase: 123666717, 123666749, 123667027, 123667289.
* Lactose => alpha-D-Glucose + D-Galactose. Lactose + H2O <=> alpha-D-Glucose + D-Galactose (R01678, EC 3.2.1.23). Catalysed by beta-galactosidase: 123653822.
* alpha-D-Glucose <=> alpha-D-Glucose 6-phosphate. ATP + alpha-D-Glucose <=> ADP + alpha-D-Glucose 6-phosphate (R01786, EC 2.7.1.1). Catalysed by hexokinase: Hex-A (123658480), 123666378.
* alpha-D-Glucose 6-phosphate <=> alpha-D-Glucose. alpha-D-Glucose 6-phosphate + H2O <=> alpha-D-Glucose + Orthophosphate (R01788, EC 3.1.3.9). Catalysed by glucose-6-phosphatase: G6P (123667994).
* Sucrose => D-Glucose + D-Fructose. Sucrose + H2O <=> D-Fructose + D-Glucose (R00801, EC 3.2.1.20, 3.2.1.26). Catalysed by alpha-glucosidase: 123654204, 123657914, 123668807, 123669236, 123669238, 123669239, 123669682; beta-fructofuranosidase: 123669962; lysosomal alpha-glucosidase: 123658906, 123659820.
* Raffinose => Melibiose. Raffinose + H2O <=> Melibiose + D-Fructose (R02410, EC 3.2.1.26). Catalysed by beta-fructofuranosidase: 123669962.
* Stachyose => D-Gal alpha 1->6D-Gal alpha 1->6D-Glucose. Stachyose + H2O <=> D-Gal alpha 1->6D-Gal alpha 1->6D-Glucose + D-Fructose (R03635, EC 3.2.1.26). Catalysed by beta-fructofuranosidase: 123669962.
* D-Glucose 1-phosphate <=> UDP-glucose. UTP + D-Glucose 1-phosphate <=> Diphosphate + UDP-glucose (R00289, EC 2.7.7.9). Catalysed by UTP--glucose-1-phosphate uridylyltransferase: UGP (123664090).
* D-Glucose 1-phosphate <=> alpha-D-Glucose 6-phosphate (R00959, EC 5.4.2.2). Catalysed by phosphoglucomutase: Pgm1 (123660311); phosphoglucomutase / phosphopentomutase: Pgm2a (123655961).

[Compounds on the reference map, across all species]
UDP-glucose; D-Glucose; UDP-alpha-D-galactose; D-Fructose 6-phosphate; Sucrose; D-Fructose; D-Glucose 1-phosphate; Glycerone phosphate; Glycerol; D-Glyceraldehyde 3-phosphate; D-Galactose; myo-Inositol; D-Mannose; Lactose; alpha-D-Glucose; alpha-D-Galactose 1-phosphate; Raffinose; D-Glyceraldehyde; alpha-D-Glucose 6-phosphate; D-Sorbitol; D-Tagatose; D-Galactonate; alpha-D-Galactose; D-Tagatose 6-phosphate; D-Galactose 6-phosphate; N-Acetyl-D-galactosamine; 2-Dehydro-3-deoxy-D-galactonate; alpha-D-Galactosyl-(1->3)-1D-myo-inositol; 2-Dehydro-3-deoxy-6-phospho-D-galactonate; Stachyose; Galactitol; D-Galactosamine; D-Galactono-1,5-lactone; D-Galactono-1,4-lactone; UDP-alpha-D-galactofuranose; D-Tagatose 1,6-bisphosphate; Lactose 6'-phosphate; Melibiitol; Epimelibiose; 3-beta-D-Galactosyl-sn-glycerol; Melibiose; D-Gal alpha 1->6D-Gal alpha 1->6D-Glucose; Galactan; Galactitol 1-phosphate; N-Acetyl-D-galactosamine 6-phosphate; D-Galactosamine 6-phosphate

[Modules complete in this genome]
* Galactose degradation, Leloir pathway, galactose => alpha-D-glucose-1P (M00632)
* UDP-Gal biosynthesis, Gal => UDP-Gal (M00554)

[Related pathways]
* Glycolysis / Gluconeogenesis; Pentose phosphate pathway; Pentose and glucuronate interconversions; Fructose and mannose metabolism; Amino sugar and nucleotide sugar metabolism
